2608999.3 (emmamglass/ProbioticsAndWomensHealth): Vitamin B6 metabolism
Organism: Cupriavidus cauae
13 reactions and 15 genes.
The model file names no subsystems; reactions are grouped by the subsystem or pathway that their identifiers have in BiGG, VMH, KEGG or MetaCyc, so a group may be only a fragment of its pathway.
Gene identifiers with a prefix, such as cgd:CR3_0689, appear to be sequence matches in KEGG and can belong to other species.

1. O-Phospho-4-hydroxy-L-threonine:2-oxoglutarate aminotransferase, EC 2.6.1.52
   4-(Phosphonooxy)-threonine + 2-Oxoglutarate ⇌ 2-Oxo-3-hydroxy-4-phosphobutanoate + L-Glutamate  (cytosol)
   Genes: cgd:CR3_0689

2. PYRIDOXINE-4-DEHYDROGENASE-RXN, EC 1.1.1.65
   Pyridoxol + NADP ⇌ Pyridoxal + NADPH + H+  (cytosol)
   Genes: now:GBF35_12455 or sgr:SGR_6193

3. Rxnbwi-11.D, EC 2.7.1.35
   ATP + Pyridoxal ⇌ Pyridoxal phosphate + ADP + H+  (cytosol)
   Genes: bhz:ACR54_00501 or dko:I596_2873 or rsk:RSKD131_0231

4. NAD-dependent threonine 4-phosphate dehydrogenase, EC 1.1.1.262
   NAD + 4-(Phosphonooxy)-threonine ⇌ 2-Amino-3-oxo-4-phosphonooxybutyrate + NADH + H+  (cytosol)
   Genes: cpau:EHF44_03195 or rhj:HZY79_12550

5. rxn05116
   H+ + 2-Amino-3-oxo-4-phosphonooxybutyrate → 3-Amino-2-oxopropyl phosphate + CO2  (cytosol)
   Genes: cpau:EHF44_03195 or rhj:HZY79_12550

6. pyridoxine 5'-phosphate synthase, EC 2.6.99.2
   3-Amino-2-oxopropyl phosphate + 1-deoxy-D-xylulose5-phosphate → 2 H2O + Phosphate + H+ + Pyridoxine phosphate  (cytosol)
   Genes: cgd:CR3_1847 or ctt:CtCNB1_0984

7. 2.7.1.35 (Plastidal), EC 2.7.1.-
   ATP + Pyridoxol ⇌ Pyridoxine phosphate + ADP + H+  (cytosol)
   Genes: bhz:ACR54_00501 or dko:I596_2873 or rsk:RSKD131_0231

8. 1.4.3.5 (Plastidal)
   O2 + Pyridoxine phosphate → Pyridoxal phosphate + H2O2  (cytosol)
   Genes: mtim:DIR46_16270 or cgd:CR3_0585

9. 2.7.1.35 (Plastidal)
   PM + ATP ⇌ Pyridoxamine phosphate + ADP + H+  (cytosol)
   Genes: bhz:ACR54_00501 or dko:I596_2873 or rsk:RSKD131_0231

10. 1.4.3.5 (Plastidal)
   H2O + O2 + Pyridoxamine phosphate → NH3 + Pyridoxal phosphate + H2O2  (cytosol)
   Genes: mtim:DIR46_16270 or cgd:CR3_0585

11. O-Phospho-4-hydroxy-L-threonine phospho-lyase (adding water), EC 4.2.3.1
   H2O + 4-(Phosphonooxy)-threonine → 4-Hydroxy-L-threonine + Phosphate  (cytosol)
   Genes: camp:CFT03427_1061 or cgd:CR3_3367 or cgd:CR3_1096

12. Pyridoxine:oxygen oxidoreductase (deaminating), EC 1.1.3.12, 1.4.3.5
   O2 + Pyridoxol → H2O2 + Pyridoxal  (cytosol)
   Genes: mtim:DIR46_16270 or cgd:CR3_0585

13. Pyridoxamine:oxygen oxidoreductase (deaminating), EC 1.4.3.5
   PM + H2O + O2 → NH3 + H2O2 + Pyridoxal  (cytosol)
   Genes: mtim:DIR46_16270 or cgd:CR3_0585

Genes: cgd:CR3_0689, now:GBF35_12455, sgr:SGR_6193, cpau:EHF44_03195, rhj:HZY79_12550, bhz:ACR54_00501, dko:I596_2873, rsk:RSKD131_0231, camp:CFT03427_1061, cgd:CR3_3367, cgd:CR3_1096, cgd:CR3_1847, ctt:CtCNB1_0984, mtim:DIR46_16270, cgd:CR3_0585